UMP biosynthesis via salvage pathway in Actinomadura darangshiensis

Class: Pyrimidine metabolism. Proteins placed by automatic annotation (unreviewed entries).

Sub-pathway: UMP from uracil
Step 1 of 1: uracil phosphoribosyltransferase (EC 2.4.2.9). Genes: upp (E1293_39075, A0A4R5A7G4)
  UMP + diphosphate = 5-phospho-alpha-D-ribose 1-diphosphate + uracil [RHEA:13017]
